Organism: Stutzerimonas degradans. Proteins placed by automatic annotation (unreviewed entries).

Sub-pathway: L-seryl-tRNA(Sec) from L-serine and tRNA(Sec)
Step 1 of 1: serine--tRNA ligase (EC 6.1.1.11). Genes: serS (CXK95_10910, A0A8E2QDR0)
  tRNA(Ser) + L-serine + ATP = L-seryl-tRNA(Ser) + AMP + diphosphate + H(+) [RHEA:12292]
  tRNA(Sec) + L-serine + ATP = L-seryl-tRNA(Sec) + AMP + diphosphate + H(+) [RHEA:42580]

Sub-pathway: selenocysteinyl-tRNA(Sec) from L-seryl-tRNA(Sec) (bacterial route)
Step 1 of 1: L-seryl-tRNA(Sec) selenium transferase (EC 2.9.1.1). Genes: selA (CXK95_15195, A0A8E2QD31)
  L-seryl-tRNA(Sec) + selenophosphate + H(+) = L-selenocysteinyl-tRNA(Sec) + phosphate [RHEA:22728]

Pathway: selenocysteinyl-tRNA(Sec) biosynthesis (aminoacyl-trna biosynthesis) in Stutzerimonas degradans.
